A KEGG organism pathway
Organism: Desulfitobacterium hafniense DCB-2 (Prokaryotes > Bacteria > Clostridia > Desulfitobacterium)
The steps and any description are KEGG's general ones. This genome's genes are matched to them by orthology.

[Reaction sequence 1 (genes listed for only part of it)]
1) Nitrate <=> Nitrite. Nitrite + Acceptor + H2O <=> Nitrate + Reduced acceptor (R00798, EC 1.7.99.-). Catalysed by nitrate reductase (cytochrome): Dhaf_1289.
- Alternative to step 1: Nitrate => Nitrite. 2 Ferrocytochrome + Nitrate <=> 2 Ferricytochrome + Nitrite + H2O (R03071, EC 1.9.6.1). Catalysed by nitrate reductase (cytochrome): Dhaf_1289.
2) Nitrite => Nitric oxide. Reaction R00783 or R00785. No gene is listed for this step.
3) Nitric oxide => Nitrous oxide. 2 Nitric oxide + 2 Ferrocytochrome c + 2 H+ <=> Nitrous oxide + 2 Ferricytochrome c + H2O (R00294, EC 1.7.2.5). Catalysed by nitric oxide reductase subunit C: Dhaf_2254; nitric oxide reductase subunit B: Dhaf_2253.
4) Nitrous oxide => Nitrogen. Nitrogen + 2 Ferricytochrome c + H2O <=> Nitrous oxide + 2 Ferrocytochrome c + 2 H+ (R02804, EC 1.7.2.4). Catalysed by nitrous-oxide reductase: Dhaf_0209.

[Further reactions]
- Nitrogen => Ammonia. 16 ATP + Nitrogen + 8 Reduced ferredoxin + 8 H+ + 16 H2O <=> 16 Orthophosphate + 16 ADP + 8 Oxidized ferredoxin + 2 Ammonia + Hydrogen (R05185, EC 1.18.6.1). Catalysed by nitrogenase molybdenum-iron protein alpha chain: Dhaf_1050, Dhaf_1355; nitrogenase iron protein NifH: Dhaf_1049, Dhaf_1353, Dhaf_1538, Dhaf_1815; nitrogenase molybdenum-iron protein beta chain: Dhaf_1051, Dhaf_1354.
- Nitrite => Ammonia. Ammonia + 2 H2O + 6 Ferricytochrome c <=> Nitrite + 6 Ferrocytochrome c + 6 H+ (R05712, EC 1.7.2.2). Catalysed by nitrite reductase (cytochrome c-552): Nitrite reductase (cytochrome (Dhaf_3631), Nitrite reductase (cytochrome (Dhaf_4234); cytochrome c nitrite reductase small subunit: Dhaf_3630, Dhaf_4235.
- Ammonia => L-Glutamine. ATP + L-Glutamate + Ammonia <=> ADP + Orthophosphate + L-Glutamine (R00253, EC 6.3.1.2). Catalysed by glutamine synthetase: Dhaf_0922, Dhaf_0994, Dhaf_1327.
- L-Glutamate <=> Ammonia. L-Glutamate + NADP+ + H2O <=> 2-Oxoglutarate + Ammonia + NADPH + H+ (R00248, EC 1.4.1.13, 1.4.1.4). Catalysed by glutamate dehydrogenase (NADP+): Dhaf_4852; glutamate synthase (NADPH) large chain: Dhaf_0946; glutamate synthase (NADPH) small chain: Dhaf_0947, Dhaf_3501, Dhaf_4566.
- L-Glutamine => L-Glutamate. 2 L-Glutamate + NADP+ <=> L-Glutamine + 2-Oxoglutarate + NADPH + H+ (R00114, EC 1.4.1.13). Catalysed by glutamate synthase (NADPH) large chain: Dhaf_0946; glutamate synthase (NADPH) small chain: Dhaf_0947, Dhaf_3501, Dhaf_4566.
- CO2 => HCO3-. HCO3- + H+ <=> CO2 + H2O (R10092, EC 4.2.1.1). Catalysed by carbonic anhydrase: Dhaf_2660; carbonic anhydrase: Dhaf_1343.
- Hydroxylamine => Ammonia. Ammonia + NAD+ + H2O <=> Hydroxylamine + NADH + H+ (R00143, EC 1.7.99.1). Catalysed by hydroxylamine reductase: Dhaf_4539.
- 2-Nitropropane => Nitrite. Ethylnitronate + Oxygen + Reduced FMN <=> Acetaldehyde + Nitrite + FMN + H2O (R00025, EC 1.13.12.16). Catalysed by nitronate monooxygenase: Dhaf_3815.

This pathway is Nitrogen metabolism - Desulfitobacterium hafniense DCB-2.
KEGG pathway dhd00910
Class: Metabolism > Energy metabolism

[Modules complete in this genome]
- Nitrogen fixation, nitrogen => ammonia (M00175)
